Organism: Thielaviopsis punctulata. Proteins placed by automatic annotation (unreviewed entries).

Sub-pathway: 2-oxobutanoate from L-threonine
Step 1 of 1: threonine ammonia-lyase (EC 4.3.1.19). Genes: TD95_000474 (A0A0F4ZA32)
  L-threonine = 2-oxobutanoate + NH4(+) [RHEA:22108]

Sub-pathway: L-isoleucine from 2-oxobutanoate
Step 1 of 4: acetolactate synthase (EC 2.2.1.6). Genes: TD95_005337 (A0A0F4ZDY7)
  2 pyruvate + H(+) = (2S)-2-acetolactate + CO2 [RHEA:25249]
Step 2 of 4: ketol-acid reductoisomerase (NADP(+)) (EC 1.1.1.86); ketol-acid reductoisomerase [NAD(P)(+)] (EC 1.1.1.383). Genes: TD95_003970 (A0A0F4Z7U9)
  (2R)-2,3-dihydroxy-3-methylbutanoate + NADP(+) = (2S)-2-acetolactate + NADPH + H(+) [RHEA:22068]
  (2R,3R)-2,3-dihydroxy-3-methylpentanoate + NADP(+) = (S)-2-ethyl-2-hydroxy-3-oxobutanoate + NADPH + H(+) [RHEA:13493]
Step 3 of 4: dihydroxy-acid dehydratase (EC 4.2.1.9). Genes: TD95_003319 (A0A0F4ZDC2), TD95_003881 (A0A0F4ZJA4)
  (2R)-2,3-dihydroxy-3-methylbutanoate = 3-methyl-2-oxobutanoate + H2O [RHEA:24809]
  (2R,3R)-2,3-dihydroxy-3-methylpentanoate = (S)-3-methyl-2-oxopentanoate + H2O [RHEA:27694]

Not placed at a step:
Other members. Genes: TD95_005474 (A0A0F4ZDJ2)

Pathway: L-isoleucine biosynthesis (amino-acid biosynthesis) in Thielaviopsis punctulata.
